A KEGG organism pathway
Organism: Amycolatopsis roodepoortensis (Prokaryotes > Bacteria > Actinomycetota > Amycolatopsis)
Genes are placed on KEGG's reference pathway by orthology. The organism may not use every step.

Reaction sequence 1:
Step 1: Propanoyl-CoA => (S)-Methylmalonyl-CoA. ATP + Propanoyl-CoA + HCO3- <=> ADP + Orthophosphate + (S)-Methylmalonyl-CoA (R01859, EC 6.4.1.3). Catalysed by propionyl-CoA carboxylase beta subunit: NQK81_05415; acetyl-CoA/propionyl-CoA/long-chain acyl-CoA carboxylase, biotin carboxylase, biotin carboxyl carrier protein: NQK81_18250; propionyl-CoA/long-chain acyl-CoA carboxylase carboxyl transferase subunit: NQK81_18200; acyl-CoA carboxylase epsilon subunit: NQK81_18205.
Step 2: (S)-Methylmalonyl-CoA <=> (R)-Methylmalonyl-CoA. (R)-Methylmalonyl-CoA <=> (S)-Methylmalonyl-CoA (R02765, EC 5.1.99.1). Catalysed by methylmalonyl-CoA/ethylmalonyl-CoA epimerase: mce (NQK81_33975).
Step 3: (R)-Methylmalonyl-CoA <=> Succinyl-CoA (R00833, EC 5.4.99.2). Catalysed by methylmalonyl-CoA mutase: scpA (NQK81_18340), NQK81_18345.

Further reactions:
  Propanoyl-CoA <=> Propenoyl-CoA. Propanoyl-CoA + Oxygen <=> Propenoyl-CoA + Hydrogen peroxide (R12356, EC 1.3.3.6). Catalysed by acyl-CoA oxidase: NQK81_31505.
  Propenoyl-CoA <=> 3-Hydroxypropionyl-CoA. 3-Hydroxypropionyl-CoA <=> Propenoyl-CoA + H2O (R03045, EC 4.2.1.17). Catalysed by enoyl-CoA hydratase: NQK81_20080, NQK81_34165; 3-hydroxyacyl-CoA dehydrogenase / enoyl-CoA hydratase / 3-hydroxybutyryl-CoA epimerase: NQK81_32355.
  3-Oxopropanoate => Acetyl-CoA. 3-Oxopropanoate + CoA + NAD+ <=> Acetyl-CoA + CO2 + NADH + H+ (R00705, EC 1.2.1.18, 1.2.1.27). Catalysed by malonate-semialdehyde dehydrogenase (acetylating) / methylmalonate-semialdehyde dehydrogenase: NQK81_12160, NQK81_40820.
  3-Oxopropanoate => Acetyl-CoA. 3-Oxopropanoate + CoA + NADP+ <=> Acetyl-CoA + CO2 + NADPH + H+ (R00706, EC 1.2.1.18). Catalysed by malonate-semialdehyde dehydrogenase (acetylating) / methylmalonate-semialdehyde dehydrogenase: NQK81_12160, NQK81_40820.
  (Z)-But-2-ene-1,2,3-tricarboxylate <=> (2S,3R)-3-Hydroxybutane-1,2,3-tricarboxylate. (2S,3R)-3-Hydroxybutane-1,2,3-tricarboxylate <=> (Z)-But-2-ene-1,2,3-tricarboxylate + H2O (R04425, EC 4.2.1.99). Catalysed by aconitate hydratase A / 2-methylisocitrate dehydratase: NQK81_03760.
  (2S,3R)-3-Hydroxybutane-1,2,3-tricarboxylate <=> Succinate. (2S,3R)-3-Hydroxybutane-1,2,3-tricarboxylate <=> Pyruvate + Succinate (R00409, EC 4.1.3.30). Catalysed by isocitrate/methylisocitrate lyase: aceA (NQK81_34390).
  Propanoyl-CoA <=> Propionyladenylate. Propionyladenylate + CoA <=> AMP + Propanoyl-CoA (R00926, EC 6.2.1.1). Catalysed by acetyl-CoA synthetase: NQK81_03985, acs (NQK81_23060), NQK81_44430.
  Propionyladenylate <=> Propanoate. ATP + Propanoate <=> Diphosphate + Propionyladenylate (R01354, EC 6.2.1.1). Catalysed by acetyl-CoA synthetase: NQK81_03985, acs, NQK81_44430.
  Thiamin diphosphate + 2-Oxobutanoate => 2-(alpha-Hydroxypropyl)thiamine diphosphate. 2-Oxobutanoate + Thiamin diphosphate <=> 2-(alpha-Hydroxypropyl)thiamine diphosphate + CO2 (R10996, EC 1.2.4.4). Catalysed by 2-oxoisovalerate dehydrogenase E1 component subunit alpha: pdhA (NQK81_24850), pdhA (NQK81_45190); 2-oxoisovalerate dehydrogenase E1 component subunit beta: NQK81_24855, NQK81_45185.
  2-(alpha-Hydroxypropyl)thiamine diphosphate + Enzyme N6-(lipoyl)lysine <=> Enzyme N6-(S-propyldihydrolipoyl)lysine + Thiamin diphosphate (R10997, EC 1.2.4.4). Catalysed by 2-oxoisovalerate dehydrogenase E1 component subunit alpha: pdhA; 2-oxoisovalerate dehydrogenase E1 component subunit beta: NQK81_24855, NQK81_45185.
  Enzyme N6-(S-propyldihydrolipoyl)lysine => Enzyme N6-(dihydrolipoyl)lysine + Propanoyl-CoA. Propanoyl-CoA + Enzyme N6-(dihydrolipoyl)lysine <=> CoA + Enzyme N6-(S-propyldihydrolipoyl)lysine (R10998, EC 2.3.1.168). Catalysed by 2-oxoisovalerate dehydrogenase E2 component (dihydrolipoyl transacylase): NQK81_24860, NQK81_45180.
  Enzyme N6-(dihydrolipoyl)lysine => Enzyme N6-(lipoyl)lysine. Enzyme N6-(dihydrolipoyl)lysine + NAD+ <=> Enzyme N6-(lipoyl)lysine + NADH + H+ (R07618, EC 1.8.1.4). Catalysed by dihydrolipoyl dehydrogenase: lpdA (NQK81_14050), lpdA (NQK81_37940).
  beta-Alanine <=> 3-Oxopropanoate. beta-Alanine + 2-Oxoglutarate <=> 3-Oxopropanoate + L-Glutamate (R00908, EC 2.6.1.19). Catalysed by 4-aminobutyrate aminotransferase: NQK81_26630, NQK81_32430; 4-aminobutyrate aminotransferase / (S)-3-amino-2-methylpropionate transaminase / 5-aminovalerate transaminase: gabT (NQK81_16930).
  Acetyl-CoA => Malonyl-CoA. ATP + Acetyl-CoA + HCO3- <=> ADP + Orthophosphate + Malonyl-CoA (R00742, EC 6.4.1.2). Catalysed by acetyl-CoA/propionyl-CoA/long-chain acyl-CoA carboxylase, biotin carboxylase, biotin carboxyl carrier protein: NQK81_18250.
  (S)-Methylmalonate semialdehyde => Propanoyl-CoA. (S)-Methylmalonate semialdehyde + CoA + NAD+ <=> Propanoyl-CoA + CO2 + NADH + H+ (R00935, EC 1.2.1.27). Catalysed by malonate-semialdehyde dehydrogenase (acetylating) / methylmalonate-semialdehyde dehydrogenase: NQK81_12160, NQK81_40820.
  Succinate <=> Succinyl-CoA. ATP + Succinate + CoA <=> ADP + Orthophosphate + Succinyl-CoA (R00405, EC 6.2.1.5). Catalysed by succinyl-CoA synthetase alpha subunit: sucD (NQK81_18890), sucD (NQK81_44185); succinyl-CoA synthetase beta subunit: sucC (NQK81_18895), sucC (NQK81_44190).

The pathway described above: Propanoate metabolism - Amycolatopsis roodepoortensis
KEGG pathway aroo00640
Class: Metabolism > Carbohydrate metabolism

Modules complete in this genome:
  Propanoyl-CoA metabolism, propanoyl-CoA => succinyl-CoA (M00741)
